Organism: Ancylobacter pratisalsi DSM 102029, genome GCF_010669125.1 (Alphaproteobacteria); 21 of 21 orthologous groups of one pathway present.

- RpsA, Ribosomal protein S1 (COG0539): G3A50_RS09810 (WP_163075119.1, 568 aa)
- RpsB, Ribosomal protein S2 (COG0052): G3A50_RS19645 (WP_163076812.1, 332 aa)
- RpsC, Ribosomal protein S3 (COG0092): G3A50_RS00595 (WP_163073310.1, 235 aa)
- RpsD, Ribosomal protein S4 or related protein (COG0522): G3A50_RS18670 (WP_163076645.1, 205 aa)
- RpsE, Ribosomal protein S5 (COG0098): G3A50_RS00540 (WP_152301896.1, 183 aa)
- RpsF, Ribosomal protein S6 (COG0360): G3A50_RS01530 (WP_163073483.1, 155 aa)
- RpsG, Ribosomal protein S7 (COG0049): G3A50_RS00645 (WP_163073319.1, 156 aa)
- RpsH, Ribosomal protein S8 (COG0096): G3A50_RS00555 (WP_163073303.1, 132 aa)
- RpsI, Ribosomal protein S9 (COG0103): G3A50_RS18330 (WP_163076588.1, 158 aa)
- RpsJ, Ribosomal protein S10 (COG0051): G3A50_RS00630 (WP_013166261.1, 102 aa)
- RpsK, Ribosomal protein S11 (COG0100): G3A50_RS00510 (WP_163073295.1, 129 aa)
- RpsL, Ribosomal protein S12 (COG0048): G3A50_RS00650 (WP_163073320.1, 123 aa)
- RpsM, Ribosomal protein S13 (COG0099): G3A50_RS00515 (WP_163073296.1, 122 aa)
- RpsN, Ribosomal protein S14 (COG0199): G3A50_RS00560 (WP_163073304.1, 101 aa)
- RpsO, Ribosomal protein S15P/S13E (COG0184): G3A50_RS09620 (WP_163075034.1, 89 aa)
- RpsP, Ribosomal protein S16 (COG0228): G3A50_RS05580 (WP_163074335.1, 129 aa)
- RpsQ, Ribosomal protein S17 (COG0186): G3A50_RS00580 (WP_163073308.1, 82 aa)
- RpsR, Ribosomal protein S18 (COG0238): G3A50_RS01535 (WP_152301728.1, 89 aa)
- RpsS, Ribosomal protein S19 (COG0185): G3A50_RS00605 (WP_163073312.1, 92 aa)
- RpsT, Ribosomal protein S20 (COG0268): G3A50_RS15805 (WP_163076156.1, 88 aa)
- RpsU, Ribosomal protein S21 (COG0828): G3A50_RS08995 (WP_163074921.1, 80 aa), G3A50_RS17125 (WP_163076382.1, 95 aa)

Pathway or system: Ribosome 30S subunit.
